Glycolysis in Brevundimonas vancanneytii

Class: Carbohydrate degradation. Proteins placed by automatic annotation (unreviewed entries).

Sub-pathway: D-glyceraldehyde 3-phosphate and glycerone phosphate from D-glucose
Step 2 of 4: glucose-6-phosphate isomerase (EC 5.3.1.9). Genes: pgi (NCTC9239_03379, A0A4P1KL63)
  alpha-D-glucose 6-phosphate = beta-D-fructose 6-phosphate [RHEA:11816]
Step 4 of 4: fructose-bisphosphate aldolase (EC 4.1.2.13). Genes: fda (NCTC9239_00755, A0A4P1JZH3)
  beta-D-fructose 1,6-bisphosphate = D-glyceraldehyde 3-phosphate + dihydroxyacetone phosphate [RHEA:14729]

Sub-pathway: D-glyceraldehyde 3-phosphate from glycerone phosphate
Step 1 of 1: triose-phosphate isomerase (EC 5.3.1.1). Genes: tpiA (NCTC9239_01862, A0A4P1K6E8)
  D-glyceraldehyde 3-phosphate = dihydroxyacetone phosphate [RHEA:18585]

Sub-pathway: pyruvate from D-glyceraldehyde 3-phosphate
Step 2 of 5: phosphoglycerate kinase (EC 2.7.2.3). Genes: pgk (NCTC9239_00757, A0A4P1JWR0)
  (2R)-3-phosphoglycerate + ATP = (2R)-3-phospho-glyceroyl phosphate + ADP [RHEA:14801]
Step 3 of 5: phosphoglycerate mutase (2,3-diphosphoglycerate-dependent) (EC 5.4.2.11); phosphoglycerate mutase (2,3-diphosphoglycerate-independent) (EC 5.4.2.12). Genes: gpmA (NCTC9239_03461, A0A4P1KJJ7)
  (2R)-2-phosphoglycerate = (2R)-3-phosphoglycerate [RHEA:15901]
Step 4 of 5: phosphopyruvate hydratase (EC 4.2.1.11). Genes: eno (NCTC9239_01610, A0A4P1K3C6)
  (2R)-2-phosphoglycerate = phosphoenolpyruvate + H2O [RHEA:10164]
Step 5 of 5: pyruvate kinase (EC 2.7.1.40). Genes: pyk (NCTC9239_02508, A0A4P1KDP1)
  pyruvate + ATP = phosphoenolpyruvate + ADP + H(+) [RHEA:18157]
